# Glycerophospholipid metabolism - Staphylococcus lutrae
KEGG pathway slz00564
Organism: Staphylococcus lutrae (Prokaryotes > Bacteria > Bacilli > Staphylococcus)
The steps and any description are KEGG's general ones. This genome's genes are matched to them by orthology.
Class: Metabolism > Lipid metabolism

Reactions
* Phosphatidate => CDP-diacylglycerol. CTP + Phosphatidate <=> Diphosphate + CDP-diacylglycerol (R01799, EC 2.7.7.41). Catalysed by phosphatidate cytidylyltransferase: B5P37_10455.
* 1,2-Diacyl-sn-glycerol => Phosphatidate. ATP + 1,2-Diacyl-sn-glycerol <=> ADP + Phosphatidate (R02240, EC 2.7.1.107). Catalysed by diacylglycerol kinase (ATP): B5P37_01950.
* Phosphatidylcholine => Choline phosphate + 1,2-Diacyl-sn-glycerol. Phosphatidylcholine + H2O <=> 1,2-Diacyl-sn-glycerol + Choline phosphate (R01312, EC 3.1.4.3). Catalysed by phospholipase C: B5P37_07195.
* sn-Glycero-3-phosphocholine => sn-Glycerol 3-phosphate + Choline. sn-Glycero-3-phosphocholine + H2O <=> Choline + sn-Glycerol 3-phosphate (R01030, EC 3.1.4.46). Catalysed by glycerophosphoryl diester phosphodiesterase: B5P37_00900, B5P37_09670, B5P37_08785, B5P37_06390, B5P37_10795.
* 1-Acyl-sn-glycerol 3-phosphate => Phosphatidate. Phosphatidate + CoA <=> 1-Acyl-sn-glycerol 3-phosphate + Acyl-CoA (R02241, EC 2.3.1.51). Catalysed by 1-acyl-sn-glycerol-3-phosphate acyltransferase: B5P37_00925.
* sn-Glycerol 1-phosphate => Heptaprenylglyceryl phosphate. sn-Glycerol 1-phosphate + all-trans-Heptaprenyl diphosphate <=> Heptaprenylglyceryl phosphate + Diphosphate (R12699, EC 2.5.1.-). Catalysed by heptaprenylglyceryl phosphate synthase: B5P37_01990.
* Heptaprenylglycerol => Diacetylheptaprenylglycerol. Heptaprenylglycerol + 2 Acetyl-CoA <=> Diacetylheptaprenylglycerol + 2 CoA (R12701, EC 2.3.1.-). Catalysed by heptaprenylglycerol acetyltransferase: B5P37_08200.
* sn-Glycerol 3-phosphate <=> Glycerone phosphate. sn-Glycerol 3-phosphate + FAD <=> Glycerone phosphate + FADH2 (R00848, EC 1.1.5.3). Catalysed by glycerol-3-phosphate dehydrogenase: B5P37_10700.
* sn-Glycerol 3-phosphate => CDP-glycerol. CTP + sn-Glycerol 3-phosphate <=> Diphosphate + CDP-glycerol (R00856, EC 2.7.7.39). Catalysed by glycerol-3-phosphate cytidylyltransferase: B5P37_07660.
* sn-Glycerol 3-phosphate => 1-Acyl-sn-glycerol 3-phosphate. Acyl phosphate + sn-Glycerol 3-phosphate <=> 1-Acyl-sn-glycerol 3-phosphate + Orthophosphate (R12241, EC 2.3.1.275). Catalysed by acyl phosphate:glycerol-3-phosphate acyltransferase: B5P37_10975.
* Phosphatidylethanolamine => Ethanolamine phosphate + 1,2-Diacyl-sn-glycerol. Phosphatidylethanolamine + H2O <=> 1,2-Diacyl-sn-glycerol + Ethanolamine phosphate (R02052, EC 3.1.4.3). Catalysed by phospholipase C: B5P37_07195.
* sn-Glycero-3-phosphoethanolamine => Ethanolamine + sn-Glycerol 3-phosphate. sn-Glycero-3-phosphoethanolamine + H2O <=> Ethanolamine + sn-Glycerol 3-phosphate (R01470, EC 3.1.4.46). Catalysed by glycerophosphoryl diester phosphodiesterase: B5P37_00900, B5P37_09670, B5P37_08785, B5P37_06390, B5P37_10795.
* CDP-diacylglycerol => Phosphatidylglycerophosphate. CDP-diacylglycerol + sn-Glycerol 3-phosphate <=> CMP + Phosphatidylglycerophosphate (R01801, EC 2.7.8.5). Catalysed by CDP-diacylglycerol---glycerol-3-phosphate 3-phosphatidyltransferase: B5P37_10600.
* Phosphatidylglycerol => 1,2-Diacyl-sn-glycerol + 1,2-Diacyl-sn-glycerol. Phosphatidylglycerol + H2O <=> 1,2-Diacyl-sn-glycerol + sn-Glycerol 3-phosphate (R02027, EC 3.1.4.3). Catalysed by phospholipase C: B5P37_07195.
* Phosphatidylglycerol => Cardiolipin. 2 Phosphatidylglycerol <=> Cardiolipin + Glycerol (R07390, EC 2.7.8.-). Catalysed by cardiolipin synthase A/B: B5P37_04865, B5P37_02455.

Other genes on the map
* B5P37_01105: lysophospholipase [K01048; EC 3.1.1.5]
